RNA biosynthesis > RNA polymerase II-dependent transcription > transcription elongation > PAF1C transcription initiation and elongation complex > component CDC73/PHP
Glycine max, MapMan bin assignment (PLAZA 5.0)

Identifier: 15.3.5.1.5
Parent bin: RNA biosynthesis > RNA polymerase II-dependent transcription > transcription elongation > PAF1C transcription initiation and elongation complex

Genes assigned to this bin (1):
- LOC114574126 (putative lipid transfer protein)
